L-lysine degradation via saccharopine pathway in Teratosphaeria nubilosa

Class: Amino-acid degradation. Proteins placed by automatic annotation (unreviewed entries).

Other members. Genes: EJ03DRAFT_330176 (A0A6G1L099)
